Porphyrin metabolism - Microbacterium binotii
KEGG pathway mbin00860
Organism: Microbacterium binotii (Prokaryotes > Bacteria > Actinomycetota > Microbacterium)
Genes are placed on KEGG's reference pathway by orthology. The organism may not use every step.
Only part of this genome's gene assignments is listed here.
Class: Metabolism > Metabolism of cofactors and vitamins

Porphyrins are a group of chemical compounds with the backbone ring structure consisting of four linked pyrrole units. Metal complexes of porphyrins, as well as those of corrinoids with the one-carbon shorter ring structure, play important biological roles. They include iron-containing heme, magnesium-containing chlorophyll, nickel-containing coenzyme F430 and cobalt-containing cobamide (such as vitamin B12 coenzyme) as shown in this map.

## Heme biosynthesis, plants and bacteria, glutamate => heme (module M00121, partly present)
Step 1: L-Glutamate => L-Glutamyl-tRNA(Glu). tRNA(Glu) + L-Glutamate + ATP <=> L-Glutamyl-tRNA(Glu) + Diphosphate + AMP (R05578, EC 6.1.1.17). Catalysed by glutamyl-tRNA synthetase: gltX (LXM64_07240).
Step 2: L-Glutamyl-tRNA(Glu) => (S)-4-Amino-5-oxopentanoate. L-Glutamyl-tRNA(Glu) + NADPH + H+ <=> (S)-4-Amino-5-oxopentanoate + tRNA(Glu) + NADP+ (R04109, EC 1.2.1.70). Catalysed by glutamyl-tRNA reductase: LXM64_14445.
Step 3: (S)-4-Amino-5-oxopentanoate => 5-Aminolevulinate. 5-Aminolevulinate <=> (S)-4-Amino-5-oxopentanoate (R02272, EC 5.4.3.8). Catalysed by glutamate-1-semialdehyde 2,1-aminomutase: LXM64_02080, hemL (LXM64_14495).
Step 4: 5-Aminolevulinate => Porphobilinogen. 2 5-Aminolevulinate <=> Porphobilinogen + 2 H2O (R00036, EC 4.2.1.24). Catalysed by porphobilinogen synthase: hemB (LXM64_14490).
Step 5: Porphobilinogen => Hydroxymethylbilane. 4 Porphobilinogen + H2O <=> Hydroxymethylbilane + 4 Ammonia (R00084, EC 2.5.1.61). Catalysed by hydroxymethylbilane synthase: hemC (LXM64_14480).
Step 6: Hydroxymethylbilane => Uroporphyrinogen III. Hydroxymethylbilane <=> Uroporphyrinogen III + H2O (R03165, EC 4.2.1.75). Catalysed by uroporphyrinogen-III synthase: LXM64_14485.
Step 7: Uroporphyrinogen III => Coproporphyrinogen III. Uroporphyrinogen III <=> Coproporphyrinogen III + 4 CO2 (R03197, EC 4.1.1.37). Catalysed by uroporphyrinogen decarboxylase: hemE (LXM64_14450).
Step 8: Coproporphyrinogen III => Protoporphyrinogen IX. Reaction R03220 or R06895.
Step 9: Protoporphyrinogen IX => Protoporphyrin. Protoporphyrinogen IX + 3 Oxygen <=> Protoporphyrin + 3 Hydrogen peroxide (R03222, EC 1.3.3.4). Catalysed by protoporphyrinogen/coproporphyrinogen III oxidase: hemG (LXM64_14455).
Step 10: Protoporphyrin => Heme. Protoporphyrin + Fe2+ <=> Heme + 2 H+ (R00310, EC 4.98.1.1). Catalysed by protoporphyrin/coproporphyrin ferrochelatase: LXM64_07900.

## Heme biosynthesis, bacteria, glutamyl-tRNA => coproporphyrin III => heme (module M00926, partly present)
Step 1: L-Glutamyl-tRNA(Glu) => (S)-4-Amino-5-oxopentanoate. Reaction R04109 (LXM64_14445), as in step 2 of module M00121.
Step 2: (S)-4-Amino-5-oxopentanoate => 5-Aminolevulinate. Reaction R02272 (LXM64_02080, hemL), as in step 3 of module M00121.
Step 3: 5-Aminolevulinate => Porphobilinogen. Reaction R00036 (hemB), as in step 4 of module M00121.
Step 4: Porphobilinogen => Hydroxymethylbilane. Reaction R00084 (hemC), as in step 5 of module M00121.
Step 5: Hydroxymethylbilane => Uroporphyrinogen III. Reaction R03165 (LXM64_14485), as in step 6 of module M00121.
Step 6: Uroporphyrinogen III => Coproporphyrinogen III. Reaction R03197 (hemE), as in step 7 of module M00121.
Step 7: Coproporphyrinogen III => Coproporphyrin III. Coproporphyrinogen III + 3 Oxygen <=> Coproporphyrin III + 3 Hydrogen peroxide (R04178, EC 1.3.3.15). Catalysed by protoporphyrinogen/coproporphyrinogen III oxidase: hemG.
Step 8: Coproporphyrin III => Fe-coproporphyrin III. Fe-coproporphyrin III + 2 H+ <=> Coproporphyrin III + Fe2+ (R11329, EC 4.99.1.9). Catalysed by protoporphyrin/coproporphyrin ferrochelatase: LXM64_07900.
Step 9: Fe-coproporphyrin III => Heme. Reaction R11522.

## Further reactions
* Uroporphyrinogen I => Coproporphyrinogen I. Uroporphyrinogen I <=> Coproporphyrinogen I + 4 CO2 (R04972, EC 4.1.1.37). Catalysed by uroporphyrinogen decarboxylase: hemE.
* Heme => Heme O. Heme + H2O + trans,trans-Farnesyl diphosphate <=> Heme O + Diphosphate (R07411, EC 2.5.1.141). Catalysed by heme o synthase: LXM64_08165.
* Heme O => Heme A. Heme O + H2O + 2 Acceptor <=> Heme A + 2 Reduced acceptor (R07412, EC 1.17.99.9). Catalysed by heme a synthase: LXM64_08175.
* Heme => Biliverdin + Fe2+. Heme + 6 Reduced ferredoxin + 3 Oxygen + 6 H+ <=> Biliverdin + Fe2+ + CO + 6 Oxidized ferredoxin + 3 H2O (R11579, EC 1.14.15.20). Catalysed by heme oxygenase (biliverdin-producing, ferredoxin): LXM64_15545.
